EMBL GEMs Hahella chejuensis KCTC 2396: Fatty acid activation
Organism: Hahella chejuensis KCTC 2396
6 reactions and 4 genes.
The model file names no subsystems; reactions are grouped by the subsystem or pathway that their identifiers have in BiGG, VMH, KEGG or MetaCyc, so a group may be only a fragment of its pathway.

reaction | equation | compartment | EC | gene rule | PMID
Fatty acid  CoA ligase  hexadecanoate | ATP + CoA + Hexadecanoate (n-C16:0) -> AMP + Palmitoyl-CoA (n-C16:0CoA) + Diphosphate | cytosol | 6.2.1.3 | WP_011397407.1 or WP_011398268.1 or WP_011398646.1 or WP_011398823.1 | -
Fatty acid  CoA ligase  hexadecenoate | ATP + CoA + Hexadecenoate (n-C16:1) -> AMP + Hexadecenoyl-CoA (n-C16:1CoA) + Diphosphate | cytosol | - | WP_011397407.1 or WP_011398646.1 | -
Fatty acid  CoA ligase  octadecanoate | ATP + CoA + Octadecanoate (n-C18:0) -> AMP + Diphosphate + Stearoyl-CoA (n-C18:0CoA) | cytosol | 6.2.1.3 | WP_011397407.1 | -
Fatty acid  CoA ligase  octadecenoate | ATP + CoA + Octadecenoate (n-C18:1) -> AMP + Octadecenoyl-CoA (n-C18:1CoA) + Diphosphate | cytosol | - | WP_011397407.1 or WP_011398646.1 | -
Fatty-acid--CoA ligase | ATP + CoA + Arachidic acid -> AMP + Diphosphate + Arachidyl coenzyme A | cytosol | - | WP_011397407.1 | -
Fatty-acid--CoA ligase (octanoate) | ATP + CoA + Octanoate (n-C8:0) -> AMP + Octanoyl-CoA (n-C8:0CoA) + Diphosphate | cytosol | 6.2.1.3 | WP_011397407.1 or WP_011398823.1 | -

Genes: WP_011397407.1, WP_011398268.1, WP_011398646.1, WP_011398823.1